MapMan bin: Photosynthesis > photophosphorylation > photosystem II > assembly > assembly factor (LPA1)
Species: Solanum lycopersicum
Database: MapMan bin assignment (PLAZA 5.0)
Identifier: 1.1.1.3.1
Parent bin: Photosynthesis > photophosphorylation > photosystem II > assembly

Genes assigned to this bin (1):
- LOC101252117 (protein LOW PSII ACCUMULATION 1, chloroplastic)
